MapMan bin: External stimuli response > light > UV-B light
Species: Glycine max
Database: MapMan bin assignment (PLAZA 5.0)
Identifier: 26.1.3
Parent bin: External stimuli response > light
Child terms with annotated genes: External stimuli response > light > UV-B light > photoreceptor (UVR8) (3); External stimuli response > light > UV-B light > transcriptional regulator (HY5) (4)

External stimuli response > light > UV-B light > photoreceptor (UVR8) (3):
LOC100792894, LOC100818229, LOC100776580

External stimuli response > light > UV-B light > transcriptional regulator (HY5) (4):
- BZIP36 (bZIP transcription factor bZIP36)
- BZIP69 (bZIP transcription factor bZIP69)
- LOC100783826 (transcription factor HY5-like)
- STF2 (transcription factor STF2)
